Pathway: Steroid degradation - Vibrio chagasii YSX05
KEGG pathway vcg00984
Organism: Vibrio chagasii YSX05
Genes are placed on KEGG's reference pathway by orthology. The organism may not use every step.
Only part of this genome's gene assignments is listed here.
Class: Metabolism > Xenobiotics biodegradation and metabolism

Reactions
  3-[(3aS,4S,5R,7aS)-5-Hydroxy-7a-methyl-1-oxooctahydro-1H-inden-4-yl]-3-oxopropanoyl-CoA => Acetyl-CoA + (3aS,4S,5R,7aS)-5-Hydroxy-7a-methyl-1-oxooctahydro-1H-indene-4-carboxyl-CoA. 3-[(3aS,4S,5R,7aS)-5-Hydroxy-7a-methyl-1-oxooctahydro-1H-inden-4-yl]-3-oxopropanoyl-CoA + CoA <=> (3aS,4S,5R,7aS)-5-Hydroxy-7a-methyl-1-oxooctahydro-1H-indene-4-carboxyl-CoA + Acetyl-CoA (R13479, EC 2.3.1.16). Catalysed by acetyl-CoA acyltransferase: fadI (L0991_09190), fadA (L0991_13225).
  9-Carboxy-6-methyl-3,7-dioxononanoyl-CoA => Acetyl-CoA + 7-Carboxy-4-methyl-5-oxoheptanoyl-CoA. 9-Carboxy-6-methyl-3,7-dioxononanoyl-CoA + CoA <=> 7-Carboxy-4-methyl-5-oxoheptanoyl-CoA + Acetyl-CoA (R13483, EC 2.3.1.16). Catalysed by acetyl-CoA acyltransferase: fadI, fadA.
  3,24-Dioxocholest-4-en-26-oyl-CoA => Propanoyl-CoA + 3-Oxochol-4-en-24-oyl-CoA. 3,24-Dioxocholest-4-en-26-oyl-CoA + CoA <=> 3-Oxochol-4-en-24-oyl-CoA + Propanoyl-CoA (R13467, EC 2.3.1.16). Catalysed by acetyl-CoA acyltransferase: fadI, fadA.
  3,22-Dioxochol-4-en-24-oyl-CoA => Acetyl-CoA + 3-Oxopregnene-20-carboxyl-CoA. 3,22-Dioxochol-4-en-24-oyl-CoA + CoA <=> 3-Oxopregnene-20-carboxyl-CoA + Acetyl-CoA (R13471, EC 2.3.1.16). Catalysed by acetyl-CoA acyltransferase: fadI, fadA.
